Pathway: Fructose and mannose metabolism - Arthrobacter sulfonylureivorans
KEGG pathway asuf00051
Organism: Arthrobacter sulfonylureivorans (Prokaryotes > Bacteria > Actinomycetota > Arthrobacter)
Derived from the reference map by orthology, which does not show that the pathway is active here.
Class: Metabolism > Carbohydrate metabolism

[GDP-Man biosynthesis, Fru-6P => GDP-Man (module M01000, complete in this genome)]
1. D-Fructose 6-phosphate <=> D-Mannose 6-phosphate. D-Mannose 6-phosphate <=> D-Fructose 6-phosphate (R00772, EC 5.3.1.8). Catalysed by mannose-6-phosphate isomerase: manA (MNQ99_13795).
2. D-Mannose 6-phosphate <=> D-Mannose 1-phosphate (R01818, EC 5.4.2.8). Catalysed by phosphomannomutase: MNQ99_13365, manB (MNQ99_16230).
3. D-Mannose 1-phosphate => GDP-mannose. GTP + D-Mannose 1-phosphate <=> Diphosphate + GDP-mannose (R00885, EC 2.7.7.13). Catalysed by mannose-1-phosphate guanylyltransferase: MNQ99_14070.

[Further reactions]
D-Fructose => D-Fructose 6-phosphate. ATP + D-Fructose <=> ADP + D-Fructose 6-phosphate (R00760, EC 2.7.1.4). Catalysed by fructokinase: MNQ99_00720, MNQ99_16375.
D-Fructose 6-phosphate => D-Fructose 1,6-bisphosphate. ATP + D-Fructose 6-phosphate <=> ADP + D-Fructose 1,6-bisphosphate (R00756, EC 2.7.1.11). Catalysed by ATP-dependent phosphofructokinase / diphosphate-dependent phosphofructokinase: MNQ99_05005.
D-Fructose 1,6-bisphosphate => D-Fructose 6-phosphate. D-Fructose 1,6-bisphosphate + H2O <=> D-Fructose 6-phosphate + Orthophosphate (R00762, EC 3.1.3.11). Catalysed by fructose-1,6-bisphosphatase II: glpX (MNQ99_13805).
D-Fructose 6-phosphate <=> D-Fructose 1,6-bisphosphate. Diphosphate + D-Fructose 6-phosphate <=> Orthophosphate + D-Fructose 1,6-bisphosphate (R00764, EC 2.7.1.90). Catalysed by ATP-dependent phosphofructokinase / diphosphate-dependent phosphofructokinase: MNQ99_05005.
D-Fructose 1,6-bisphosphate <=> D-Glyceraldehyde 3-phosphate. D-Fructose 1,6-bisphosphate <=> Glycerone phosphate + D-Glyceraldehyde 3-phosphate (R01068, EC 4.1.2.13). Catalysed by fructose-bisphosphate aldolase, class II: fbaA (MNQ99_00055).
D-Glyceraldehyde 3-phosphate <=> Glycerone phosphate (R01015, EC 5.3.1.1). Catalysed by triosephosphate isomerase (TIM): tpiA (MNQ99_10985).
D-Fructose 1-phosphate <=> Glycerone phosphate + D-Glyceraldehyde (R02568, EC 4.1.2.13). Catalysed by fructose-bisphosphate aldolase, class II: fbaA.
D-Fructose 1-phosphate => D-Fructose 1,6-bisphosphate. ATP + D-Fructose 1-phosphate <=> ADP + D-Fructose 1,6-bisphosphate (R13203, EC 2.7.1.56). Catalysed by 1-phosphofructokinase: MNQ99_08625.
D-Sorbitol <=> D-Fructose. D-Sorbitol + NAD+ <=> D-Fructose + NADH + H+ (R00875, EC 1.1.1.14). Catalysed by L-iditol 2-dehydrogenase: MNQ99_11640.
D-Allose 6-phosphate <=> D-Allulose 6-phosphate (R09030, EC 5.3.1.6). Catalysed by ribose 5-phosphate isomerase B: MNQ99_09185.

[Modules complete in this genome]
GDP-Man biosynthesis, Fru-6P => GDP-Man (M01000)
